Organism: Mimulus guttatus
Source: MguttatusCyc enzyme list, placed on PMN pathways by enzyme name (computationally predicted pathway/genome database)

Reaction steps:
1. fumarate + H2O <=> (S)-malate (EC 4.2.1.2)
   enzyme: fumarase C, encoded by Migut.D00123
   follows step 13
2. a 2,3,4-saturated fatty acid + coenzyme A + ATP => a 2,3,4-saturated fatty acyl CoA + diphosphate + AMP (EC 6.2.1)
   no enzyme is linked to this step in the database
3. a 2,3,4-saturated fatty acyl CoA + dioxygen => a (2E)-2-enoyl-CoA + hydrogen peroxide (EC 1.3.3.6)
   enzyme: acyl-CoA oxidase, encoded by Migut.A01136, Migut.M00195, Migut.J00147, Migut.L00107
4. a (2E)-2-enoyl-CoA + H2O <=> a 2,3,4-saturated (3S)-3-hydroxyacyl-CoA (EC 4.2.1.17)
   enzyme: enoyl-CoA hydratase, encoded by Migut.K00503, Migut.E01460, Migut.J01144, Migut.N01698, Migut.N01512, Migut.N00084
5. a 2,3,4-saturated (3S)-3-hydroxyacyl-CoA + NAD+ <=> a 2,3,4-saturated 3-oxoacyl-CoA + NADH + H+ (EC 1.1.1.35)
   enzyme: 3-hydroxyacyl-CoA dehydrogenase, encoded by Migut.C00579, Migut.K00503, Migut.M00789, Migut.J01144, Migut.N01512, Migut.N00084
6. a 2,3,4-saturated 3-oxoacyl-CoA + coenzyme A => a 2,3,4-saturated fatty acyl CoA + acetyl-CoA (EC 2.3.1.16)
   enzyme: Acetyl-CoA C-acyltransferase, encoded by Migut.N00341, Migut.N02259
7. acetyl-CoA + H2O + oxaloacetate => citrate + coenzyme A + H+ (EC 2.3.3.3, 2.3.3.16, 2.3.3.1)
   enzyme: citrate synthase, encoded by Migut.O00475, Migut.M00216, Migut.N01657
   follows step 12
8. citrate <=> cis-aconitate + H2O (EC 4.2.1.3)
   enzyme: aconitase, encoded by Migut.M01755, Migut.M00415
9. cis-aconitate + H2O <=> D-threo-isocitrate (EC 4.2.1.3)
   enzyme: aconitase, encoded by Migut.M01755, Migut.M00415
10. D-threo-isocitrate => glyoxylate + succinate (EC 4.1.3.1)
   enzyme: isocitrate lyase, encoded by Migut.M00410
11. acetyl-CoA + H2O + glyoxylate => H+ + (S)-malate + coenzyme A (EC 2.3.3.9)
   enzyme: malate synthase A, encoded by Migut.I00493
12. (S)-malate + NAD+ <=> oxaloacetate + NADH + H+ (EC 1.1.1.37)
   enzyme: malate dehydrogenase, encoded by Migut.D01813, Migut.K00532, Migut.I00900, Migut.I00183, Migut.E01535, Migut.A00187, Migut.N00148, Migut.J01106, Migut.N01763, Migut.H00307, Migut.H01978, Migut.N01114, Migut.G00518, Migut.N00269, Migut.H01977, Migut.D00993, Migut.F01686
13. an electron-transfer quinone + succinate [in] <=> an electron-transfer quinol + fumarate [in] (EC 1.3.5.1; location: inner membrane (sensu Gram-negative Bacteria))
   enzyme: succinate dehydrogenase, encoded by Migut.D01835, Migut.D02371, Migut.L00112, Migut.D01788, Migut.L00517, Migut.L00516, Migut.K01430, Migut.B01844, Migut.H00043, Migut.D02374
   follows step 10
14. oxaloacetate + ATP <=> CO2 + phosphoenolpyruvate + ADP (EC 4.1.1.49)
   enzyme: phosphoenolpyruvate carboxykinase (ATP), encoded by Migut.L00445, Migut.C00414, Migut.O00438, Migut.N00268, Migut.N02830, Migut.H00303
   follows step 12

Genes (55): Migut.D00123, Migut.A01136, Migut.M00195, Migut.J00147, Migut.L00107, Migut.K00503, Migut.E01460, Migut.J01144, Migut.N01698, Migut.N01512, Migut.N00084, Migut.C00579, Migut.M00789, Migut.N00341, Migut.N02259, Migut.O00475, Migut.M00216, Migut.N01657, Migut.M01755, Migut.M00415, Migut.M00410, Migut.I00493, Migut.D01813, Migut.K00532, Migut.I00900, Migut.I00183, Migut.E01535, Migut.A00187, Migut.N00148, Migut.J01106, Migut.N01763, Migut.H00307, Migut.H01978, Migut.N01114, Migut.G00518, Migut.N00269, Migut.H01977, Migut.D00993, Migut.F01686, Migut.D01835, Migut.D02371, Migut.L00112, Migut.D01788, Migut.L00517, Migut.L00516, Migut.K01430, Migut.B01844, Migut.H00043, Migut.D02374, Migut.L00445, Migut.C00414, Migut.O00438, Migut.N00268, Migut.N02830, Migut.H00303

The pathway described above is: superpathway of glyoxylate cycle and fatty acid degradation

Identifier: PWY-561
Pathway class: Generation of Precursor Metabolites and Energy
Sub-pathways: glyoxylate cycle; fatty acid β-oxidation II (peroxisome)
Linked pathways: phosphoenolpyruvate -> gluconeogenesis I
Evidence in the reference record: computational

Summary (from the reference record of this pathway):
General Information: This superpathway links the conversion of fatty acids to carbohydrates. The conversion via glyoxylate cycle has been studied primarily in oil seed plants such as castor bean, peanut, sunflower, oilseed rape and the model plant Arabidopsis thaliana where lipids rather than carbohydrates are the major seed storage reserve. In this process fatty acids are converted to soluble carbohydrates, normally sucrose, which is subsequently translocated from lipid storage cells such as seed endosperm to growing seedlings. In some oilseed plants, such as Arabidopsis, which store lipids mainly in cotyledons of embryo instead of in endosperms, the conversion of lipids to sucrose for translocation is less significant. Some evidence suggests that stored lipids are involved in respiration by filling in the TCA cycle with intermediate products of the glyoxylate cycle [PMID 11173291]. At the onset of seed germination, lipids are broken down to fatty acids in the lipid bodies. The derived fatty acids then enter the glyoxysomes, which are specialized form of peroxisomes only present temporarily during seed germination. Within the glyoxysomes, fatty acids are broken down to Acetyl-CoA through fatty acid β-oxidation II (core pathway). Acetyl-CoA then enters the glyoxylate cycle. The net result of the glyoxylate cycle is the conversion of two molecules of acetyl-CoA to one succinate molecule. Succinate is believed to diffuse out of the glyoxysome and is converted to malate in the mitochondrion by sharing some same reactions of the TCA cycle. In the cytosol, malate is further converted to oxaloacetate and enters the gluconeogenesis pathway to produce glucose and ultimately sucrose.
